# Sphingolipid metabolism - Burkholderia stabilis
KEGG pathway bstl00600
Organism: Burkholderia stabilis (Prokaryotes > Bacteria > Betaproteobacteria > Burkholderia)
Projected from a reference pathway through KEGG orthologs, so not all of it need apply to this organism.
Class: Metabolism > Lipid metabolism

Reactions:
N-Acylsphingosine => Glucosylceramide. UDP-glucose + N-Acylsphingosine <=> UDP + Glucosylceramide (R01497, EC 2.4.1.80). Catalysed by ceramide glucosyltransferase: BBJ41_06240, BBJ41_25900.
Digalactosylceramide => Galactosylceramide. Digalactosylceramide + H2O <=> Galactosylceramide + D-Galactose (R04019, EC 3.2.1.22). Catalysed by alpha-galactosidase: BBJ41_36520, BBJ41_36430.
Gangliotriaosylceramide-II3 sulfate => Lactosylceramide sulfate. Gangliotriaosylceramide-II3 sulfate + H2O <=> Lactosylceramide sulfate + N-Acetyl-D-galactosamine (R12963, EC 3.2.1.52). Catalysed by hexosaminidase: BBJ41_14660.
Globoside => alpha-D-Galactosyl-(1->4)-beta-D-galactosyl-(1->4)-beta-D-glucosyl-(1<->1)-ceramide. alpha-D-Galactosyl-(1->4)-beta-D-galactosyl-(1->4)-beta-D-glucosyl-(1<->1)-ceramide + N-Acetyl-D-galactosamine <=> Globoside + H2O (R04184, EC 3.2.1.52). Catalysed by hexosaminidase: BBJ41_14660.
alpha-D-Galactosyl-(1->4)-beta-D-galactosyl-(1->4)-beta-D-glucosyl-(1<->1)-ceramide => Lactosylceramide. alpha-D-Galactosyl-(1->4)-beta-D-galactosyl-(1->4)-beta-D-glucosyl-(1<->1)-ceramide + H2O <=> D-Galactose + Lactosylceramide (R03618, EC 3.2.1.22). Catalysed by alpha-galactosidase: BBJ41_36520, BBJ41_36430.
N-Acetyl-D-galactosaminyl-(N-acetylneuraminyl)-D-galactosyl-D-glucosylceramide => GM3. N-Acetyl-D-galactosaminyl-(N-acetylneuraminyl)-D-galactosyl-D-glucosylceramide + H2O <=> GM3 + N-Acetyl-D-galactosamine (R04586, EC 3.2.1.52). Catalysed by hexosaminidase: BBJ41_14660.
GA2 => Lactosylceramide. GA2 + H2O <=> Lactosylceramide + N-Acetyl-D-galactosamine (R03492, EC 3.2.1.52). Catalysed by hexosaminidase: BBJ41_14660.
